A KEGG organism pathway
Organism: Tsuneonella dongtanensis (Prokaryotes > Bacteria > Alphaproteobacteria > Tsuneonella)
Derived from the reference map by orthology, which does not show that the pathway is active here.

Reaction sequence 1:
Step 1: L-Aspartate => 4-Phospho-L-aspartate. ATP + L-Aspartate <=> ADP + 4-Phospho-L-aspartate (R00480, EC 2.7.2.4). Catalysed by aspartate kinase: ask (A6F68_00774).
Step 2: 4-Phospho-L-aspartate => L-Aspartate 4-semialdehyde. L-Aspartate 4-semialdehyde + Orthophosphate + NADP+ <=> 4-Phospho-L-aspartate + NADPH + H+ (R02291, EC 1.2.1.11). Catalysed by aspartate-semialdehyde dehydrogenase: asd2 (A6F68_02390).
Step 3: L-Aspartate 4-semialdehyde <=> L-Homoserine. L-Homoserine + NAD+ <=> L-Aspartate 4-semialdehyde + NADH + H+ (R01773, EC 1.1.1.3). Catalysed by homoserine dehydrogenase: hom (A6F68_00593). Alternatively: L-Homoserine + NADP+ <=> L-Aspartate 4-semialdehyde + NADPH + H+ (R01775, EC 1.1.1.3). Catalysed by homoserine dehydrogenase: hom.
Step 4: L-Homoserine => O-Phospho-L-homoserine. ATP + L-Homoserine <=> ADP + O-Phospho-L-homoserine (R01771, EC 2.7.1.39). Catalysed by homoserine kinase type II: thrB (A6F68_02821).
Step 5: O-Phospho-L-homoserine => L-Threonine. O-Phospho-L-homoserine + H2O <=> L-Threonine + Orthophosphate (R01466, EC 4.2.3.1). Catalysed by threonine synthase: thrC_2 (A6F68_02368), thrC_1 (A6F68_01635).

Reaction sequence 2:
Step 1: 3-Phospho-D-glycerate <=> 3-Phosphonooxypyruvate. 3-Phospho-D-glycerate + NAD+ <=> 3-Phosphonooxypyruvate + NADH + H+ (R01513, EC 1.1.1.95). Catalysed by D-3-phosphoglycerate dehydrogenase / 2-oxoglutarate reductase: serA (A6F68_01541).
Step 2: 3-Phosphonooxypyruvate <=> O-Phospho-L-serine. O-Phospho-L-serine + 2-Oxoglutarate <=> 3-Phosphonooxypyruvate + L-Glutamate (R04173, EC 2.6.1.52). Catalysed by phosphoserine aminotransferase: serC (A6F68_01540).
Step 3: O-Phospho-L-serine => L-Serine. O-Phospho-L-serine + H2O <=> L-Serine + Orthophosphate (R00582, EC 3.1.3.3). Catalysed by phosphoserine phosphatase: serB (A6F68_02100).

Reaction sequence 3:
Step 1: Glycine + Lipoylprotein <=> [Protein]-S8-aminomethyldihydrolipoyllysine + CO2 (R03425, EC 1.4.4.2). Catalysed by glycine cleavage system P protein (glycine dehydrogenase) subunit 1: gcvPA (A6F68_02883); glycine cleavage system P protein (glycine dehydrogenase) subunit 2: gcvPB (A6F68_02882).
Step 2: [Protein]-S8-aminomethyldihydrolipoyllysine + Tetrahydrofolate <=> Dihydrolipoylprotein + 5,10-Methylenetetrahydrofolate + Ammonia (R04125, EC 2.1.2.10). Catalysed by glycine cleavage system T protein (aminomethyltransferase): gcvT (A6F68_02885).
Step 3: Dihydrolipoylprotein => Lipoylprotein. Dihydrolipoylprotein + NAD+ <=> Lipoylprotein + NADH + H+ (R03815, EC 1.8.1.4). Catalysed by dihydrolipoyl dehydrogenase: lpd3 (A6F68_01312), lpd (A6F68_02340).
Step 4: From the substrate of step 2: Glycine + Tetrahydrofolate => Ammonia + 5,10-Methylenetetrahydrofolate. Glycine + Tetrahydrofolate + NAD+ <=> 5,10-Methylenetetrahydrofolate + Ammonia + CO2 + NADH + H+ (R01221, EC 1.4.1.27). Catalysed by glycine cleavage system P protein (glycine dehydrogenase) subunit 1: gcvPA; glycine cleavage system P protein (glycine dehydrogenase) subunit 2: gcvPB; dihydrolipoyl dehydrogenase: lpd3, lpd; glycine cleavage system T protein (aminomethyltransferase): gcvT; glycine cleavage system H protein: gcvH (A6F68_02884).

Further reactions:
  Glycine <=> L-Serine. 5,10-Methylenetetrahydrofolate + Glycine + H2O <=> Tetrahydrofolate + L-Serine (R00945, EC 2.1.2.1). Catalysed by glycine hydroxymethyltransferase: glyA1 (A6F68_02127).
  L-Serine => Pyruvate. L-Serine <=> Pyruvate + Ammonia (R00220, EC 4.3.1.19). Catalysed by threonine dehydratase: psdht (A6F68_01862), tdcB (A6F68_01464).
  L-Threonine <=> Glycine. L-Threonine <=> Glycine + Acetaldehyde (R00751, EC 4.1.2.48). Catalysed by threonine aldolase: ltaE (A6F68_00618).
  Glycine => 5-Aminolevulinate. Succinyl-CoA + Glycine <=> 5-Aminolevulinate + CoA + CO2 (R00830, EC 2.3.1.37). Catalysed by 5-aminolevulinate synthase: hemA (A6F68_01871).
  Glycine <=> L-Allothreonine. L-Allothreonine <=> Glycine + Acetaldehyde (R06171, EC 4.1.2.48). Catalysed by threonine aldolase: ltaE.
  L-Threonine => 2-Oxobutanoate. L-Threonine <=> 2-Oxobutanoate + Ammonia (R00996, EC 4.3.1.19). Catalysed by threonine dehydratase: psdht, tdcB.
  L-Serine => Phosphatidylserine. CDP-diacylglycerol + L-Serine <=> CMP + Phosphatidylserine (R01800, EC 2.7.8.8). Catalysed by CDP-diacylglycerol---serine O-phosphatidyltransferase: A6F68_02574.
  L-Serine => L-Tryptophan. L-Serine + Indoleglycerol phosphate <=> L-Tryptophan + D-Glyceraldehyde 3-phosphate + H2O (R02722, EC 4.2.1.20). Catalysed by tryptophan synthase alpha chain: trpA (A6F68_01391); tryptophan synthase beta chain: trpB (A6F68_01393).
  D-Glycerate => 3-Phospho-D-glycerate. ATP + D-Glycerate <=> ADP + 3-Phospho-D-glycerate (R01514, EC 2.7.1.31). Catalysed by D-glycerate 3-kinase: udk (A6F68_00712).
  2-Phospho-D-glycerate <=> 3-Phospho-D-glycerate (R01518, EC 5.4.2.11). Catalysed by 2,3-bisphosphoglycerate-dependent phosphoglycerate mutase: gpmA (A6F68_00624).

This pathway is Glycine, serine and threonine metabolism - Tsuneonella dongtanensis.
KEGG pathway ado00260
Class: Metabolism > Amino acid metabolism

Modules complete in this genome:
  Serine biosynthesis, glycerate-3P => serine (M00020)
  Threonine biosynthesis, aspartate => homoserine => threonine (M00018)
  Glycine cleavage system (M00621)
